MAP kinase activation

Organism: Schizosaccharomyces pombe
Source: Reactome R-SPO-450294; GO: stress-activated MAPK cascade (GO:0051403)

Inferred computationally, by protein orthology, from the curated human pathway; names of forms and residue numbers follow that pathway's proteins.

Parent pathway: MyD88 cascade initiated on plasma membrane; Toll Like Receptor 3 (TLR3) Cascade; TRAF6 mediated induction of NFkB and MAP kinases upon TLR7/8 or 9 activation; MyD88:MAL(TIRAP) cascade initiated on plasma membrane; TRIF (TICAM1)-mediated TLR4 signaling; Interleukin-17 signaling
Sub-pathways:
- activated TAK1 mediates p38 MAPK activation
- MAPK targets/ Nuclear events mediated by MAP kinases

PMID: 11861597, 17637696, 11242034, 19196711

Members (sub-pathways included) (15): atf1, atf21, atf31, byr1, paa1, par1, par2, pmp1, ppa1, ppa2, psk1, skh1, spm1, sty1, wis1